Protein homeostasis > autophagy > nucleation complexes > complex-I component ATG14
Anthoceros agrestis, MapMan bin assignment (PLAZA 5.0)

Identifier: 19.3.2.5
Parent bin: Protein homeostasis > autophagy > nucleation complexes

Genes assigned to this bin (1):
- AagrBONN_evm.TU.Sc2ySwM_344.1096
